Amino sugar and nucleotide sugar metabolism - Minicystis rosea
KEGG pathway mrm00520
Organism: Minicystis rosea (Prokaryotes > Bacteria > Myxococcota > Minicystis)
The steps and any description are KEGG's general ones. This genome's genes are matched to them by orthology.
Class: Metabolism > Glycan biosynthesis and metabolism

UDP-MurNAc biosynthesis, Fru-6P => UDP-MurNAc (module M00995, complete in this genome):
Step 1: D-Fructose 6-phosphate => D-Glucosamine 6-phosphate. L-Glutamine + D-Fructose 6-phosphate <=> L-Glutamate + D-Glucosamine 6-phosphate (R00768, EC 2.6.1.16). Catalysed by glutamine---fructose-6-phosphate transaminase (isomerizing): A7982_09889.
Step 2: D-Glucosamine 6-phosphate <=> alpha-D-Glucosamine 1-phosphate. alpha-D-Glucosamine 1-phosphate <=> D-Glucosamine 6-phosphate (R02060, EC 5.4.2.10). Catalysed by phosphoglucosamine mutase: A7982_10918.
Step 3: alpha-D-Glucosamine 1-phosphate => N-Acetyl-alpha-D-glucosamine 1-phosphate. Acetyl-CoA + alpha-D-Glucosamine 1-phosphate <=> CoA + N-Acetyl-alpha-D-glucosamine 1-phosphate (R05332, EC 2.3.1.157). Catalysed by bifunctional UDP-N-acetylglucosamine pyrophosphorylase / glucosamine-1-phosphate N-acetyltransferase: A7982_06350.
Step 4: N-Acetyl-alpha-D-glucosamine 1-phosphate => UDP-N-acetyl-alpha-D-glucosamine. UTP + N-Acetyl-alpha-D-glucosamine 1-phosphate <=> Diphosphate + UDP-N-acetyl-alpha-D-glucosamine (R00416, EC 2.7.7.23). Catalysed by bifunctional UDP-N-acetylglucosamine pyrophosphorylase / glucosamine-1-phosphate N-acetyltransferase: A7982_06350.
Step 5: UDP-N-acetyl-alpha-D-glucosamine => UDP-N-acetyl-3-(1-carboxyvinyl)-D-glucosamine. Phosphoenolpyruvate + UDP-N-acetyl-alpha-D-glucosamine <=> UDP-N-acetyl-3-(1-carboxyvinyl)-D-glucosamine + Orthophosphate (R00660, EC 2.5.1.7). Catalysed by UDP-N-acetylglucosamine 1-carboxyvinyltransferase: A7982_08509.
Step 6: UDP-N-acetyl-3-(1-carboxyvinyl)-D-glucosamine => UDP-N-acetylmuramate. UDP-N-acetylmuramate + NAD+ <=> UDP-N-acetyl-3-(1-carboxyvinyl)-D-glucosamine + NADH + H+ (R03191, EC 1.3.1.98). Catalysed by UDP-N-acetylmuramate dehydrogenase: A7982_09639. Alternatively: UDP-N-acetylmuramate + NADP+ <=> UDP-N-acetyl-3-(1-carboxyvinyl)-D-glucosamine + NADPH + H+ (R03192, EC 1.3.1.98). Catalysed by UDP-N-acetylmuramate dehydrogenase: A7982_09639.

UDP-Glc biosynthesis, Glc => UDP-Glc (module M00549, complete in this genome):
Step 1: alpha-D-Glucose => alpha-D-Glucose 6-phosphate. ATP + alpha-D-Glucose <=> ADP + alpha-D-Glucose 6-phosphate (R01786, EC 2.7.1.2). Catalysed by glucokinase: A7982_01065. Alternatively: Polyphosphate + alpha-D-Glucose <=> Polyphosphate + alpha-D-Glucose 6-phosphate (R02189, EC 2.7.1.63). Catalysed by polyphosphate glucokinase: A7982_09717.
Step 2: alpha-D-Glucose 6-phosphate <=> D-Glucose 1-phosphate. D-Glucose 1-phosphate <=> alpha-D-Glucose 6-phosphate (R00959, EC 5.4.2.2). Catalysed by phosphomannomutase / phosphoglucomutase: A7982_09162.
Step 3: D-Glucose 1-phosphate <=> UDP-glucose. UTP + D-Glucose 1-phosphate <=> Diphosphate + UDP-glucose (R00289, EC 2.7.7.9). Catalysed by UTP--glucose-1-phosphate uridylyltransferase: A7982_09346.

GDP-D-Rha4N biosynthesis, Fru-6P => GDP-D-Rha4N (module M01006, complete in this genome):
Step 1: D-Fructose 6-phosphate <=> D-Mannose 6-phosphate. D-Mannose 6-phosphate <=> D-Fructose 6-phosphate (R00772, EC 5.3.1.8). Catalysed by mannose-6-phosphate isomerase: A7982_01905.
Step 2: D-Mannose 6-phosphate <=> D-Mannose 1-phosphate (R01818, EC 5.4.2.8). Catalysed by phosphomannomutase: A7982_06354; phosphomannomutase / phosphoglucomutase: A7982_09162.
Step 3: D-Mannose 1-phosphate <=> GDP-mannose. GTP + D-Mannose 1-phosphate <=> Diphosphate + GDP-mannose (R00885, EC 2.7.7.13). Catalysed by mannose-1-phosphate guanylyltransferase: A7982_01700; mannose-1-phosphate guanylyltransferase: A7982_09854.
Step 4: GDP-mannose => GDP-4-dehydro-6-deoxy-D-mannose. GDP-mannose <=> GDP-4-dehydro-6-deoxy-D-mannose + H2O (R00888, EC 4.2.1.47). Catalysed by GDPmannose 4,6-dehydratase: A7982_07500.
Step 5: GDP-4-dehydro-6-deoxy-D-mannose => GDP-4-amino-4,6-dideoxy-alpha-D-mannose. GDP-4-amino-4,6-dideoxy-alpha-D-mannose + 2-Oxoglutarate <=> GDP-4-dehydro-6-deoxy-D-mannose + L-Glutamate (R10460, EC 2.6.1.102). Catalysed by perosamine synthetase: A7982_07503.

UDP-GlcA/GalA biosynthesis, UDP-Glc => UDP-GlcA => UDP-GalA (module M00999, complete in this genome):
Step 1: UDP-glucose => UDP-glucuronate. UDP-glucose + H2O + 2 NAD+ <=> UDP-glucuronate + 2 NADH + 2 H+ (R00286, EC 1.1.1.22). Catalysed by UDPglucose 6-dehydrogenase: A7982_04896, A7982_05825.
Step 2: UDP-glucuronate <=> UDP-D-galacturonate (R01385, EC 5.1.3.6). Catalysed by UDP-glucuronate 4-epimerase: A7982_08535.

UDP-MurNAc biosynthesis, anhMurNAc => UDP-MurNAc (module M00996, partly present):
Step 1: 1,6-Anhydro-N-acetyl-beta-muramate => N-Acetylmuramic acid 6-phosphate. Reaction R12755. No gene is listed for this step.
Step 2: N-Acetylmuramic acid 6-phosphate => N-Acetylmuramate. Reaction R11785. No gene is listed for this step.
Step 3: N-Acetylmuramate => N-Acetylmuramic acid alpha-1-phosphate. N-Acetylmuramate + ATP <=> N-Acetylmuramic acid alpha-1-phosphate + ADP (R11024, EC 2.7.1.221). Catalysed by N-acetylmuramate 1-kinase: A7982_07521.
Step 4: N-Acetylmuramic acid alpha-1-phosphate => UDP-N-acetylmuramate. N-Acetylmuramic acid alpha-1-phosphate + UTP <=> UDP-N-acetylmuramate + Diphosphate (R11025, EC 2.7.7.99). Catalysed by N-acetyl-alpha-D-muramate 1-phosphate uridylyltransferase: A7982_01768.

Further reactions:
UDP-glucuronate => UDP-D-xylose. UDP-glucuronate <=> UDP-D-xylose + CO2 (R01384, EC 4.1.1.35). Catalysed by UDP-glucuronate decarboxylase: A7982_05832, A7982_07505.
UDP-glucose <=> UDP-alpha-D-galactose (R00291, EC 5.1.3.2). Catalysed by UDP-glucose 4-epimerase: A7982_12819, A7982_05891, A7982_02930, A7982_05402, A7982_02481, A7982_02397, A7982_01769.
UDP-N-acetyl-alpha-D-glucosamine <=> UDP-N-acetyl-D-mannosamine (R00420, EC 5.1.3.14). Catalysed by UDP-N-acetylglucosamine 2-epimerase (non-hydrolysing): A7982_12824, A7982_05164, A7982_05219.
Chitin => N-Acetyl-D-glucosamine. Chitin + H2O <=> N-Acetyl-D-glucosamine + Chitin (R01206, EC 3.2.1.14). Catalysed by chitinase: A7982_01848, A7982_13905, A7982_13912.
N-Acetyl-D-glucosamine 6-phosphate => D-Glucosamine 6-phosphate. N-Acetyl-D-glucosamine 6-phosphate + H2O <=> D-Glucosamine 6-phosphate + Acetate (R02059, EC 3.5.1.25). Catalysed by N-acetylglucosamine-6-phosphate deacetylase: A7982_01291.
N-Acetyl-D-glucosamine => N-Acetyl-alpha-D-glucosamine 1-phosphate. N-Acetyl-D-glucosamine + ATP <=> N-Acetyl-alpha-D-glucosamine 1-phosphate + ADP (R08968, EC 2.7.1.162, 2.7.1.-). Catalysed by N-acetylmuramate 1-kinase: A7982_07521.
Chitin => Chitobiose. Chitin + H2O <=> Chitobiose + Chitin (R02334, EC 3.2.1.14). Catalysed by chitinase: A7982_01848, A7982_13905, A7982_13912.
Chitobiose => N-Acetyl-D-glucosamine. Chitobiose + H2O <=> 2 N-Acetyl-D-glucosamine (R00022, EC 3.2.1.52). Catalysed by beta-N-acetylhexosaminidase: A7982_04006.
alpha-D-Glucose 6-phosphate <=> beta-D-Fructose 6-phosphate (R02740, EC 5.3.1.9). Catalysed by glucose-6-phosphate isomerase: A7982_00394.
alpha-D-Glucose 6-phosphate <=> D-Fructose 6-phosphate (R13199, EC 5.3.1.9). Catalysed by glucose-6-phosphate isomerase: A7982_00394.
D-Glucose 1-phosphate <=> ADP-glucose. ATP + D-Glucose 1-phosphate <=> Diphosphate + ADP-glucose (R00948, EC 2.7.7.27). Catalysed by glucose-1-phosphate adenylyltransferase: A7982_11290.
GDP-L-fucose <=> GDP-4-dehydro-6-deoxy-D-mannose. GDP-L-fucose + NADP+ <=> GDP-4-dehydro-6-deoxy-D-mannose + NADPH + H+ (R05692, EC 1.1.1.271). Catalysed by GDP-L-fucose synthase: A7982_10383.
D-Fructose => D-Fructose 6-phosphate. ATP + D-Fructose <=> ADP + D-Fructose 6-phosphate (R00760, EC 2.7.1.4). Catalysed by fructokinase: A7982_12664.

Other genes on the map:
A7982_08421: N-acetylneuraminate synthase [K01654; EC 2.5.1.56]
A7982_12404: UDP-glucose dehydrogenase [K13015; EC 1.1.1.136]
A7982_10346: UDP-glucose dehydrogenase [K13015; EC 1.1.1.136]
A7982_07492: 2,3,4,5-tetrahydropyridine-2,6-dicarboxylate N-acetyltransferase [K13018; EC 2.3.1.201]
A7982_05838: Nucleoside-diphosphate-sugar epimerase [K12454; EC 5.1.3.10]
A7982_02004: dTDP-glucose 4,6-dehydratase [K12454; EC 5.1.3.10]

Modules complete in this genome:
UDP-Glc biosynthesis, Glc => UDP-Glc (M00549)
UDP-GlcNAc biosynthesis, prokaryotes, Fru-6P => UDP-GlcNAc (M00909)
UDP-MurNAc biosynthesis, Fru-6P => UDP-MurNAc (M00995)
UDP-GlcA/GalA biosynthesis, UDP-Glc => UDP-GlcA => UDP-GalA (M00999)
GDP-D-Rha4N biosynthesis, Fru-6P => GDP-D-Rha4N (M01006)
GDP-Man biosynthesis, Fru-6P => GDP-Man (M01000)
